Peptidoglycan biosynthesis in Acinetobacter gyllenbergii CIP 110306 = MTCC 11365

Class: Cell wall biogenesis. Proteins placed by automatic annotation (unreviewed entries).

Member: D-alanine--D-alanine ligase (EC 6.3.2.4). Genes: ddl (F957_00248, A0A829HLV9)
  2 D-alanine + ATP = D-alanyl-D-alanine + ADP + phosphate + H(+) [RHEA:11224]
Member: UDP-N-acetylmuramate dehydrogenase (EC 1.3.1.98). Genes: murB (F957_01162, A0A829HHR5)
  UDP-N-acetyl-alpha-D-muramate + NADP(+) = UDP-N-acetyl-3-O-(1-carboxyvinyl)-alpha-D-glucosamine + NADPH + H(+) [RHEA:12248]
Member: glutamate racemase (EC 5.1.1.3). Genes: murI (F957_03014, A0A829HFI4)
  L-glutamate = D-glutamate [RHEA:12813]
Member: UDP-N-acetylmuramoyl-L-alanine--D-glutamate ligase (EC 6.3.2.9). Genes: murD (F957_03153, A0A829HEU1)
  UDP-N-acetyl-alpha-D-muramoyl-L-alanine + D-glutamate + ATP = UDP-N-acetyl-alpha-D-muramoyl-L-alanyl-D-glutamate + ADP + phosphate + H(+) [RHEA:16429]
Member: UDP-N-acetylglucosamine 1-carboxyvinyltransferase (EC 2.5.1.7). Genes: murA (F957_03532, A0A829HDB4)
  phosphoenolpyruvate + UDP-N-acetyl-alpha-D-glucosamine = UDP-N-acetyl-3-O-(1-carboxyvinyl)-alpha-D-glucosamine + phosphate [RHEA:18681]
Member: UDP-N-acetylmuramate--L-alanine ligase (EC 6.3.2.8). Genes: murC (F957_00247, A0A829HKN6)
  UDP-N-acetyl-alpha-D-muramate + L-alanine + ATP = UDP-N-acetyl-alpha-D-muramoyl-L-alanine + ADP + phosphate + H(+) [RHEA:23372]
Member: UDP-N-acetylmuramoyl-L-alanyl-D-glutamate--2,6-diaminopimelate ligase (EC 6.3.2.13). Genes: murE (F957_00382, A0A829HM57)
  UDP-N-acetyl-alpha-D-muramoyl-L-alanyl-D-glutamate + meso-2,6-diaminopimelate + ATP = UDP-N-acetyl-alpha-D-muramoyl-L-alanyl-gamma-D-glutamyl-meso-2,6-diaminopimelate + ADP + phosphate + H(+) [RHEA:23676]
Member: peptidoglycan glycosyltransferase (EC 2.4.99.28). Genes: mrdB (F957_03653, A0A829HBP0), ftsW (F957_03152, A0A829HDH5), F957_01778 (A0A829HHG6), mtgA (F957_01050, A0A829HIT3), F957_00386 (A0A829HKC0)
  [GlcNAc-(1->4)-Mur2Ac(oyl-L-Ala-gamma-D-Glu-L-Lys-D-Ala-D-Ala)](n)-di-trans,octa-cis-undecaprenyl diphosphate + beta-D-GlcNAc-(1->4)-Mur2Ac(oyl-L-Ala-gamma-D-Glu-L-Lys-D-Ala-D-Ala)-di-trans,octa-cis-undecaprenyl diphosphate = [GlcNAc-(1->4)-Mur2Ac(oyl-L-Ala-gamma-D-Glu-L-Lys-D-Ala-D-Ala)](n+1)-di-trans,octa-cis-undecaprenyl diphosphate + di-trans,octa-cis-undecaprenyl diphosphate + H(+) [RHEA:23708]
Member: UDP-N-acetylmuramoyl-tripeptide--D-alanyl-D-alanine ligase (EC 6.3.2.10). Genes: murF (F957_00383, A0A829HNM3)
  D-alanyl-D-alanine + UDP-N-acetyl-alpha-D-muramoyl-L-alanyl-gamma-D-glutamyl-meso-2,6-diaminopimelate + ATP = UDP-N-acetyl-alpha-D-muramoyl-L-alanyl-gamma-D-glutamyl-meso-2,6-diaminopimeloyl-D-alanyl-D-alanine + ADP + phosphate + H(+) [RHEA:28374]
Member: phospho-N-acetylmuramoyl-pentapeptide-transferase (EC 2.7.8.13). Genes: mraY (F957_00384, A0A829HK11)
  UDP-N-acetyl-alpha-D-muramoyl-L-alanyl-gamma-D-glutamyl-meso-2,6-diaminopimeloyl-D-alanyl-D-alanine + di-trans,octa-cis-undecaprenyl phosphate = di-trans,octa-cis-undecaprenyl diphospho-N-acetyl-alpha-D-muramoyl-L-alanyl-D-glutamyl-meso-2,6-diaminopimeloyl-D-alanyl-D-alanine + UMP [RHEA:28386]
Member: undecaprenyldiphospho-muramoylpentapeptide beta-N-acetylglucosaminyltransferase (EC 2.4.1.227). Genes: murG (F957_00246, A0A829HP58)
  di-trans,octa-cis-undecaprenyl diphospho-N-acetyl-alpha-D-muramoyl-L-alanyl-D-glutamyl-meso-2,6-diaminopimeloyl-D-alanyl-D-alanine + UDP-N-acetyl-alpha-D-glucosamine = di-trans,octa-cis-undecaprenyl diphospho-[N-acetyl-alpha-D-glucosaminyl-(1->4)]-N-acetyl-alpha-D-muramoyl-L-alanyl-D-glutamyl-meso-2,6-diaminopimeloyl-D-alanyl-D-alanine + UDP + H(+) [RHEA:31227]
Other members. Genes: F957_04176 (A0A829HBZ5), murJ (F957_03446, A0A829HCS4), F957_03499 (A0A829HDW4), F957_02387 (A0A829HGH9), ftsI (F957_00381, A0A829HKA7), mrdA (F957_01116, A0A829HKT4), F957_00688 (A0A829HL80)
